Solute transport > carrier-mediated transport > potassium/sodium cation transporter (HKT)
Capsicum annuum, MapMan bin assignment (PLAZA 5.0)

Identifier: 24.2.19
Parent bin: Solute transport > carrier-mediated transport

Genes assigned to this bin (2):
- CAN.G54.6
- CAN.G388.58
